Pathway: Pyrimidine metabolism - Nitrospira moscoviensis
KEGG pathway nmv00240
Organism: Nitrospira moscoviensis (Prokaryotes > Bacteria > Nitrospirota > Nitrospira)
Projected from a reference pathway through KEGG orthologs, so not all of it need apply to this organism.
Class: Metabolism > Nucleotide metabolism

## Pyrimidine ribonucleotide biosynthesis, UMP => UDP/UTP,CDP/CTP (module M00052, complete in this genome)
1) UMP <=> UDP. ATP + UMP <=> ADP + UDP (R00158, EC 2.7.4.22). Catalysed by uridylate kinase: pyrH (NITMOv2_1756).
2) UDP <=> UTP. ATP + UDP <=> ADP + UTP (R00156, EC 2.7.4.6). Catalysed by nucleoside-diphosphate kinase: ndk (NITMOv2_1817).
3) UTP => CTP. ATP + UTP + Ammonia <=> ADP + Orthophosphate + CTP (R00571, EC 6.3.4.2). Catalysed by CTP synthase: pyrG (NITMOv2_3310). Alternatively: ATP + UTP + L-Glutamine + H2O <=> ADP + Orthophosphate + CTP + L-Glutamate (R00573, EC 6.3.4.2). Catalysed by CTP synthase: pyrG.
4) CTP <=> CDP. ATP + CDP <=> ADP + CTP (R00570, EC 2.7.4.6). Catalysed by nucleoside-diphosphate kinase: ndk.

## De novo pyrimidine biosynthesis, glutamine (+ PRPP) => UMP (module M00051, partly present)
1) L-Glutamine => Carbamoyl phosphate. 2 ATP + L-Glutamine + HCO3- + H2O <=> 2 ADP + Orthophosphate + L-Glutamate + Carbamoyl phosphate (R00575, EC 6.3.5.5). Catalysed by carbamoyl-phosphate synthase large subunit: carB (NITMOv2_3321); carbamoyl-phosphate synthase small subunit: carA (NITMOv2_3324).
2) Carbamoyl phosphate => N-Carbamoyl-L-aspartate. Carbamoyl phosphate + L-Aspartate <=> Orthophosphate + N-Carbamoyl-L-aspartate (R01397, EC 2.1.3.2). Catalysed by aspartate carbamoyltransferase catalytic subunit: pyrB (NITMOv2_3327).
3) N-Carbamoyl-L-aspartate <=> (S)-Dihydroorotate. (S)-Dihydroorotate + H2O <=> N-Carbamoyl-L-aspartate (R01993, EC 3.5.2.3). Catalysed by dihydroorotase: pyrC (NITMOv2_3326).
4) (S)-Dihydroorotate <=> Orotate. (S)-Dihydroorotate + Fumarate <=> Orotate + Succinate (R01867, EC 1.3.98.1). Catalysed by dihydroorotate dehydrogenase (fumarate): pyrD (NITMOv2_0967).
5) Orotate + 5-Phospho-alpha-D-ribose 1-diphosphate <=> Orotidine 5'-phosphate. Orotidine 5'-phosphate + Diphosphate <=> Orotate + 5-Phospho-alpha-D-ribose 1-diphosphate (R01870, EC 2.4.2.10). Catalysed by orotate phosphoribosyltransferase: NITMOv2_0061, pyrE (NITMOv2_0149).
6) Orotidine 5'-phosphate => UMP. Orotidine 5'-phosphate <=> UMP + CO2 (R00965, EC 4.1.1.23). Catalysed by orotidine-5'-phosphate decarboxylase: pyrF (NITMOv2_4578).

## Deoxyribonucleotide biosynthesis, ADP/GDP/CDP/UDP => dATP/dGTP/dCTP/dUTP (module M00053, partly present)
1) ADP => dADP. dADP + Thioredoxin disulfide + H2O <=> Thioredoxin + ADP (R02017, EC 1.17.4.1). Catalysed by ribonucleoside-diphosphate reductase alpha chain: nrdZ (NITMOv2_1430), NITMOv2_1557, nrdJ (NITMOv2_2304), NITMOv2_3144.
2) dADP => dATP. ATP + dADP <=> ADP + dATP (R01137, EC 2.7.4.6). Catalysed by nucleoside-diphosphate kinase: ndk.
3) New starting compound: GDP => dGDP. dGDP + Thioredoxin disulfide + H2O <=> GDP + Thioredoxin (R02019, EC 1.17.4.1). Catalysed by ribonucleoside-diphosphate reductase alpha chain: nrdZ, NITMOv2_1557, nrdJ, NITMOv2_3144.
4) dGDP => dGTP. ATP + dGDP <=> ADP + dGTP (R01857, EC 2.7.4.6). Catalysed by nucleoside-diphosphate kinase: ndk.
5) New starting compound: CDP => dCDP. dCDP + Thioredoxin disulfide + H2O <=> Thioredoxin + CDP (R02024, EC 1.17.4.1). Catalysed by ribonucleoside-diphosphate reductase alpha chain: nrdZ, NITMOv2_1557, nrdJ, NITMOv2_3144.
6) dCDP <=> dCTP. ATP + dCDP <=> ADP + dCTP (R02326, EC 2.7.4.6). Catalysed by nucleoside-diphosphate kinase: ndk.
7) New starting compound: UDP => dUDP. dUDP + Thioredoxin disulfide + H2O <=> Thioredoxin + UDP (R02018, EC 1.17.4.1). Catalysed by ribonucleoside-diphosphate reductase alpha chain: nrdZ, NITMOv2_1557, nrdJ, NITMOv2_3144.
8) dUDP <=> dUTP. ATP + dUDP <=> ADP + dUTP (R02331, EC 2.7.4.6). Catalysed by nucleoside-diphosphate kinase: ndk.

## Further reactions
- dTMP => dTDP. ATP + dTMP <=> ADP + dTDP (R02094, EC 2.7.4.9). Catalysed by dTMP kinase: tmk (NITMOv2_4658), tmk (NITMOv2_4659).
- dTDP <=> dTTP. ATP + dTDP <=> ADP + dTTP (R02093, EC 2.7.4.6). Catalysed by nucleoside-diphosphate kinase: ndk.
- Uracil => UMP. UMP + Diphosphate <=> Uracil + 5-Phospho-alpha-D-ribose 1-diphosphate (R00966, EC 2.4.2.9). Catalysed by pyrimidine operon attenuation protein / uracil phosphoribosyltransferase: pyrR (NITMOv2_3328).
- UMP => Uridine. UMP + H2O <=> Uridine + Orthophosphate (R00963, EC 3.1.3.5). Catalysed by 5'/3'-nucleotidase: surE (NITMOv2_4461).
- dUMP => dUDP. ATP + dUMP <=> ADP + dUDP (R02098, EC 2.7.4.9). Catalysed by dTMP kinase: tmk.
- dUMP => Deoxyuridine. dUMP + H2O <=> Deoxyuridine + Orthophosphate (R02102, EC 3.1.3.5). Catalysed by 5'/3'-nucleotidase: surE.
- dTMP => Thymidine. dTMP + H2O <=> Thymidine + Orthophosphate (R01569, EC 3.1.3.5). Catalysed by 5'/3'-nucleotidase: surE.
- dTTP => dTMP. dTTP + H2O <=> dTMP + Diphosphate (R11323, EC 3.6.1.9, 3.6.1.-). Catalysed by nucleoside triphosphate diphosphatase: mazG (NITMOv2_1110); nucleoside triphosphate pyrophosphatase: NITMOv2_4283.
- UTP => UMP. UTP + H2O <=> UMP + Diphosphate (R00662, EC 3.6.1.9, 3.6.1.-). Catalysed by nucleoside triphosphate diphosphatase: mazG; nucleoside triphosphate pyrophosphatase: NITMOv2_4283.
- CTP => CMP. CTP + H2O <=> CMP + Diphosphate (R00515, EC 3.6.1.9, 3.6.1.-). Catalysed by nucleoside triphosphate diphosphatase: mazG; nucleoside triphosphate pyrophosphatase: NITMOv2_4283.
- CMP => Cytidine. CMP + H2O <=> Cytidine + Orthophosphate (R00511, EC 3.1.3.5). Catalysed by 5'/3'-nucleotidase: surE.
- CMP <=> CDP. ATP + CMP <=> ADP + CDP (R00512, EC 2.7.4.25). Catalysed by CMP/dCMP kinase: cmk (NITMOv2_0357).
- dCMP => Deoxycytidine. dCMP + H2O <=> Deoxycytidine + Orthophosphate (R01664, EC 3.1.3.5). Catalysed by 5'/3'-nucleotidase: surE.
- dCMP <=> dCDP. ATP + dCMP <=> ADP + dCDP (R01665, EC 2.7.4.25). Catalysed by CMP/dCMP kinase: cmk.
- 2'-Deoxy-5-hydroxymethylcytidine-5'-diphosphate => 2'-Deoxy-5-hydroxymethylcytidine-5'-triphosphate. 2'-Deoxy-5-hydroxymethylcytidine-5'-diphosphate + ATP <=> 2'-Deoxy-5-hydroxymethylcytidine-5'-triphosphate + ADP (R00139, EC 2.7.4.6). Catalysed by nucleoside-diphosphate kinase: ndk.
- dCTP => dUTP. dCTP + H2O <=> dUTP + Ammonia (R02325, EC 3.5.4.13). Catalysed by dCTP deaminase: NITMOv2_3786, NITMOv2_4080.
- 2',3'-Cyclic UMP => 3'-UMP. 2',3'-Cyclic UMP + H2O <=> 3'-UMP (R03538, EC 3.1.4.16). Catalysed by 2',3'-cyclic-nucleotide 2'-phosphodiesterase: NITMOv2_4169.
- 3'-UMP => Uridine. 3'-UMP + H2O <=> Uridine + Orthophosphate (R01877, EC 3.1.3.6). Catalysed by 5'/3'-nucleotidase: surE.
- 2',3'-Cyclic CMP => 3'-CMP. 2',3'-Cyclic CMP + H2O <=> 3'-CMP (R03929, EC 3.1.4.16). Catalysed by 2',3'-cyclic-nucleotide 2'-phosphodiesterase: NITMOv2_4169.
- 3'-CMP => Cytidine. 3'-CMP + H2O <=> Cytidine + Orthophosphate (R02370, EC 3.1.3.6). Catalysed by 5'/3'-nucleotidase: surE.

## Modules complete in this genome
- Pyrimidine ribonucleotide biosynthesis, UMP => UDP/UTP,CDP/CTP (M00052)
